Myo-inositol degradation into D-glucuronate in Scophthalmus maximus

Class: Polyol metabolism. Proteins placed by automatic annotation (unreviewed entries).

Sub-pathway: D-glucuronate from myo-inositol
Step 1 of 1: inositol oxygenase (EC 1.13.99.1). Genes: SMAX5B_009965 (A0A2U9BW47)
  myo-inositol + O2 = D-glucuronate + H2O + H(+) [RHEA:23696]
